Pathway: Carotenoid biosynthesis - Cannabis sativa (hemp)
KEGG pathway csav00906
Organism: Cannabis sativa (hemp) (Eukaryotes > Plants > Eudicots > Hemp family)
The steps and any description are KEGG's general ones. This genome's genes are matched to them by orthology.
Class: Metabolism > Metabolism of terpenoids and polyketides

Lycopene biosynthesis, geranylgeranyl-PP => lycopene (module M00097, complete in this genome):
(1) Geranylgeranyl diphosphate => Prephytoene diphosphate. 2 Geranylgeranyl diphosphate <=> Diphosphate + Prephytoene diphosphate (R02065, EC 2.5.1.32). Catalysed by 15-cis-phytoene synthase: 115695877, 115699680, 115700738.
(2) Prephytoene diphosphate => 15-cis-Phytoene. Prephytoene diphosphate <=> Diphosphate + 15-cis-Phytoene (R04218, EC 2.5.1.32). Catalysed by 15-cis-phytoene synthase: 115695877, 115699680, 115700738.
(3) 15-cis-Phytoene => 15,9'-dicis-Phytofluene. 15-cis-Phytoene + Plastoquinone <=> 15,9'-dicis-Phytofluene + Plastoquinol (R09653, EC 1.3.5.5). Catalysed by 15-cis-phytoene desaturase: 115722384.
(4) 15,9'-dicis-Phytofluene => 9,15,9'-tricis-zeta-Carotene. 15,9'-dicis-Phytofluene + Plastoquinone <=> 9,15,9'-tricis-zeta-Carotene + Plastoquinol (R09654, EC 1.3.5.5). Catalysed by 15-cis-phytoene desaturase: 115722384.
(5) 9,15,9'-tricis-zeta-Carotene <=> 9,9'-dicis-zeta-Carotene (R09655, EC 5.2.1.12). Catalysed by zeta-carotene isomerase: 115722937.
(6) 9,9'-dicis-zeta-Carotene => 7,9,9'-tricis-Neurosporene. 9,9'-dicis-zeta-Carotene + Quinone <=> 7,9,9'-tricis-Neurosporene + Hydroquinone (R09656, EC 1.3.5.6). Catalysed by zeta-carotene desaturase: 115721277, 133034877.
(7) 7,9,9'-tricis-Neurosporene => 7,9,7',9'-tetracis-Lycopene. 7,9,9'-tricis-Neurosporene + Quinone <=> 7,9,7',9'-tetracis-Lycopene + Hydroquinone (R09658, EC 1.3.5.6). Catalysed by zeta-carotene desaturase: 115721277, 133034877.
(8) 7,9,7',9'-tetracis-Lycopene <=> Lycopene (R07512, EC 5.2.1.13). Catalysed by prolycopene isomerase: 115701237.
(9) From the product of step 2: 15-cis-Phytoene => all-trans-Phytofluene. Reaction R09692. No gene is listed for this step.
(10) all-trans-Phytofluene => all-trans-zeta-Carotene. all-trans-Phytofluene + Acceptor <=> all-trans-zeta-Carotene + Reduced acceptor (R04787, EC 1.3.5.5). Catalysed by 15-cis-phytoene desaturase: 115722384.
(11) all-trans-zeta-Carotene => all-trans-Neurosporene. all-trans-zeta-Carotene + Reduced acceptor + Oxygen <=> all-trans-Neurosporene + 2 H2O + Acceptor (R04798, EC 1.3.5.6). Catalysed by zeta-carotene desaturase: 115721277, 133034877.
(12) all-trans-Neurosporene => Lycopene. all-trans-Neurosporene + Reduced acceptor + Oxygen <=> Lycopene + Acceptor + 2 H2O (R04800, EC 1.3.5.6). Catalysed by zeta-carotene desaturase: 115721277, 133034877.

Abscisic acid biosynthesis, plants, 9'-cis-neoxanthin/9-cis-violaxanthin => abscisic acid (module M00372, complete in this genome):
(1) 9'-cis-Neoxanthin => Xanthoxin. 9'-cis-Neoxanthin + Oxygen <=> Xanthoxin + C25-Allenic-apo-aldehyde (R06952, EC 1.13.11.51). Catalysed by 9-cis-epoxycarotenoid dioxygenase: 115697757, 115706646, 115709251, 133030900.
(2) New starting compound: 9-cis-Violaxanthin => Xanthoxin. 9-cis-Violaxanthin + Oxygen <=> Xanthoxin + C25-Epoxy-apo-aldehyde (R06953, EC 1.13.11.51). Catalysed by 9-cis-epoxycarotenoid dioxygenase: 115697757, 115706646, 115709251, 133030900.
(3) Xanthoxin => Abscisic aldehyde. Xanthoxin + NAD+ <=> Abscisic aldehyde + NADH + H+ (R06954, EC 1.1.1.288). Catalysed by xanthoxin dehydrogenase: 115698597.
(4) Abscisic aldehyde => Abscisate. Abscisic aldehyde + H2O + Oxygen <=> Abscisate + Hydrogen peroxide (R06957, EC 1.2.3.14). Catalysed by abscisic-aldehyde oxidase: 115718878, 115718879, 115718880, 115718981, 133032909, 133032984, 133034754.

Lutein biosynthesis, plants, lycopene => lutein (module M01040, complete in this genome):
(1) Lycopene <=> delta-Carotene (R06963, EC 5.5.1.18). Catalysed by lycopene epsilon-cyclase: 115702236.
(2) delta-Carotene <=> alpha-Carotene (R06962, EC 5.5.1.19). Catalysed by lycopene beta-cyclase: 115709943.
(3) alpha-Carotene => Zeinoxanthin. alpha-Carotene + 2 Reduced ferredoxin + H+ + Oxygen <=> Zeinoxanthin + 2 Oxidized ferredoxin + H2O (R07530, EC 1.14.15.24, 1.14.-.-). Catalysed by beta-carotene 3-hydroxylase: 115716368, 115725063, 133037934; beta-ring hydroxylase: 115694690.
(4) Zeinoxanthin => Lutein. Zeinoxanthin + [Reduced NADPH---hemoprotein reductase] + Oxygen <=> Lutein + [Oxidized NADPH---hemoprotein reductase] + H2O (R07531, EC 1.14.14.158). Catalysed by carotenoid epsilon hydroxylase: 115723298.

Xanthophyll cycle (module M01046, complete in this genome):
(1) Violaxanthin => Antheraxanthin. Violaxanthin + Ascorbate <=> Antheraxanthin + Dehydroascorbate + H2O (R07178, EC 1.23.5.1). Catalysed by violaxanthin de-epoxidase: 115716795.
(2) Antheraxanthin => Zeaxanthin. Antheraxanthin + Ascorbate <=> Zeaxanthin + Dehydroascorbate + H2O (R07179, EC 1.23.5.1). Catalysed by violaxanthin de-epoxidase: 115716795.
(3) Zeaxanthin => Antheraxanthin. Zeaxanthin + 2 Reduced ferredoxin + 2 H+ + Oxygen <=> Antheraxanthin + 2 Oxidized ferredoxin + H2O (R06946, EC 1.14.15.21). Catalysed by zeaxanthin epoxidase: 115712755.
(4) Antheraxanthin => Violaxanthin. Antheraxanthin + 2 Reduced ferredoxin + 2 H+ + Oxygen <=> Violaxanthin + 2 Oxidized ferredoxin + H2O (R06947, EC 1.14.15.21). Catalysed by zeaxanthin epoxidase: 115712755.

Zeaxanthin biosynthesis, lycopene => beta-carotene => zeaxanthin (module M01045, complete in this genome):
(1) Lycopene <=> gamma-Carotene (R05341, EC 5.5.1.19). Catalysed by lycopene beta-cyclase: 115709943.
(2) gamma-Carotene <=> beta-Carotene (R03824, EC 5.5.1.19). Catalysed by lycopene beta-cyclase: 115709943.
(3) beta-Carotene => beta-Cryptoxanthin. beta-Carotene + 2 Reduced ferredoxin + H+ + Oxygen <=> beta-Cryptoxanthin + 2 Oxidized ferredoxin + H2O (R07558, EC 1.14.15.24, 1.14.-.-). Catalysed by beta-carotene 3-hydroxylase: 115716368, 115725063, 133037934; beta-ring hydroxylase: 115694690.
(4) beta-Cryptoxanthin => Zeaxanthin. beta-Cryptoxanthin + 2 Reduced ferredoxin + H+ + Oxygen <=> Zeaxanthin + 2 Oxidized ferredoxin + H2O (R07559, EC 1.14.15.24, 1.14.-.-). Catalysed by beta-carotene 3-hydroxylase: 115716368, 115725063, 133037934; beta-ring hydroxylase: 115694690.

Further reactions:
Canthaxanthin => Phoenicoxanthin. Canthaxanthin + 2 Reduced ferredoxin + H+ + Oxygen <=> Phoenicoxanthin + 2 Oxidized ferredoxin + H2O (R07568, EC 1.14.15.24). Catalysed by beta-carotene 3-hydroxylase: 115716368, 115725063, 133037934.
Phoenicoxanthin => Astaxanthin. Phoenicoxanthin + 2 Reduced ferredoxin + H+ + Oxygen <=> Astaxanthin + 2 Oxidized ferredoxin + H2O (R07572, EC 1.14.15.24). Catalysed by beta-carotene 3-hydroxylase: 115716368, 115725063, 133037934.
Prephytoene diphosphate => 15-cis-Phytoene. Prephytoene diphosphate <=> all-trans-Phytoene + Diphosphate (R07270, EC 2.5.1.32). Catalysed by 15-cis-phytoene synthase: 115695877, 115699680, 115700738.
15-cis-Phytoene => all-trans-Phytofluene. all-trans-Phytoene + Acceptor <=> all-trans-Phytofluene + Reduced acceptor (R04786, EC 1.3.5.5). Catalysed by 15-cis-phytoene desaturase: 115722384.
all-trans-Neurosporene <=> beta-Zeacarotene (R04801, EC 5.5.1.19). Catalysed by lycopene beta-cyclase: 115709943.
beta-Zeacarotene <=> 7,8-Dihydro-beta-carotene (R07856, EC 5.5.1.19). Catalysed by lycopene beta-cyclase: 115709943.
Abscisate => 8'-Hydroxyabscisate. Abscisate + [Reduced NADPH---hemoprotein reductase] + Oxygen <=> 8'-Hydroxyabscisate + [Oxidized NADPH---hemoprotein reductase] + H2O (R07202, EC 1.14.14.137). Catalysed by (+)-abscisic acid 8'-hydroxylase: 115705748, 115705785, 115709153, 115718499.
delta-Carotene <=> epsilon-Carotene (R07840, EC 5.5.1.18). Catalysed by lycopene epsilon-cyclase: 115702236.
alpha-Carotene => alpha-Cryptoxanthin. alpha-Carotene + [Reduced NADPH---hemoprotein reductase] + Oxygen <=> alpha-Cryptoxanthin + [Oxidized NADPH---hemoprotein reductase] + H2O (R07850, EC 1.14.14.158). Catalysed by carotenoid epsilon hydroxylase: 115723298.
alpha-Cryptoxanthin => Lutein. alpha-Cryptoxanthin + 2 Reduced ferredoxin + H+ + Oxygen <=> Lutein + 2 Oxidized ferredoxin + H2O (R07851, EC 1.14.15.24). Catalysed by beta-carotene 3-hydroxylase: 115716368, 115725063, 133037934.
beta-Carotene <=> 9-cis-beta-Carotene (R10282, EC 5.2.1.14). Catalysed by beta-carotene isomerase: 115707210, 133032429.
9-cis-beta-Carotene => 9-cis-10'-Apo-beta-carotenal. 9-cis-beta-Carotene + Oxygen <=> 9-cis-10'-Apo-beta-carotenal + beta-Ionone (R10557, EC 1.13.11.68). Catalysed by 9-cis-beta-carotene 9',10'-cleaving dioxygenase: 115716395.
9-cis-10'-Apo-beta-carotenal => Carlactone. 9-cis-10'-Apo-beta-carotenal + 2 Oxygen <=> Carlactone + (2E,4E,6E)-7-Hydroxy-4-methylhepta-2,4,6-trienal (R10558, EC 1.13.11.69). Catalysed by carlactone synthase / all-trans-10'-apo-beta-carotenal 13,14-cleaving dioxygenase: 115705408.
Echinenone => 3'-Hydroxyechinenone. Echinenone + 2 Reduced ferredoxin + H+ + Oxygen <=> 3'-Hydroxyechinenone + 2 Oxidized ferredoxin + H2O (R07561, EC 1.14.15.24). Catalysed by beta-carotene 3-hydroxylase: 115716368, 115725063, 133037934.
3'-Hydroxyechinenone => Adonixanthin. 3'-Hydroxyechinenone + 2 Reduced ferredoxin + H+ + Oxygen <=> Adonixanthin + 2 Oxidized ferredoxin + H2O (R07569, EC 1.14.15.24). Catalysed by beta-carotene 3-hydroxylase: 115716368, 115725063, 133037934.
Echinenone => 3-Hydroxyechinenone. Echinenone + 2 Reduced ferredoxin + H+ + Oxygen <=> 3-Hydroxyechinenone + 2 Oxidized ferredoxin + H2O (R07562, EC 1.14.15.24). Catalysed by beta-carotene 3-hydroxylase: 115716368, 115725063, 133037934.
3-Hydroxyechinenone => Adonixanthin. 3-Hydroxyechinenone + 2 Reduced ferredoxin + H+ + Oxygen <=> Adonixanthin + 2 Oxidized ferredoxin + H2O (R07570, EC 1.14.15.24). Catalysed by beta-carotene 3-hydroxylase: 115716368, 115725063, 133037934.
Violaxanthin <=> Capsorubin (R07320, EC 5.3.99.8). Catalysed by capsanthin/capsorubin synthase: 115721134.
Antheraxanthin <=> Capsanthin (R07321, EC 5.3.99.8). Catalysed by capsanthin/capsorubin synthase: 115721134.

Modules complete in this genome:
Abscisic acid biosynthesis, plants, 9'-cis-neoxanthin/9-cis-violaxanthin => abscisic acid (M00372)
Lycopene biosynthesis, geranylgeranyl-PP => lycopene (M00097)
Lutein biosynthesis, plants, lycopene => lutein (M01040)
Xanthophyll cycle (M01046)
Zeaxanthin biosynthesis, lycopene => beta-carotene => zeaxanthin (M01045)
